Gut microbiome atlas model msp_0558: Glycolysis / Gluconeogenesis
Organism: unclassified Blautia (metagenomic species pangenome msp_0558)
19 reactions.
The model file names no subsystems; reactions are grouped by the subsystem or pathway that their identifiers have in BiGG, VMH, KEGG or MetaCyc, so a group may be only a fragment of its pathway.

1. ATP:oxaloacetate carboxy-lyase (transphosphorylating), EC 4.1.1.49
   ATP + Oxaloacetate + H+ -> ADP + CO2 + Phosphoenolpyruvate  (cytosol)

2. ATP:pyruvate O2-phosphotransferase, EC 2.7.1.40
   ADP + Phosphoenolpyruvate -> ATP + Pyruvate  (cytosol)

3. pyruvate:thiamin diphosphate acetaldehydetransferase, EC 1.2.4.1, 2.2.1.6, 4.1.1.1
   Pyruvate + TPP + H+ -> CO2 + 2-Hydroxyethyl-ThPP  (cytosol)

4. (S)-Lactate:NAD+ oxidoreductase, EC 1.1.1.27
   NADH + Pyruvate + H+ -> NAD + L-Lactate  (cytosol)

5. pyruvate:ferredoxin 2-oxidoreductase (CoA-acetylating), EC 1.2.7.1
   CoA + Pyruvate + 2 Oxidizedferredoxin -> CO2 + Acetyl-CoA + 2 H+ + 2 Reducedferredoxin  (cytosol)

6. 2-Phospho-D-glycerate hydro-lyase, EC 4.2.1.11
   2-Phospho-D-glycerate <-> H2O + Phosphoenolpyruvate  (cytosol)

7. Ethanol:NAD+ oxidoreductase, EC 1.1.1.1, 1.1.1.71
   NAD + Ethanol <-> NADH + H+ + Acetaldehyde  (cytosol)

8. Acetaldehyde:NAD+ oxidoreductase, EC 1.2.1.3, 1.2.1.5
   H2O + NAD + Acetaldehyde -> NADH + Acetate + 2 H+  (cytosol)

9. alpha-D-Glucose 1-phosphate 1,6-phosphomutase, EC 5.4.2.2, 5.4.2.5
   Glucose-1-phosphate <-> D-glucose-6-phosphate  (cytosol)

10. alpha-D-Glucose 6-phosphate ketol-isomerase, EC 5.1.3.15, 5.3.1.9
   D-glucose-6-phosphate <-> beta-D-Glucose 6-phosphate  (cytosol)

11. beta-D-Glucose 6-phosphate ketol-isomerase, EC 5.3.1.9
   beta-D-Glucose 6-phosphate <-> D-fructose-6-phosphate  (cytosol)

12. D-Glyceraldehyde-3-phosphate ketol-isomerase, EC 5.3.1.1
   Glyceraldehyde3-phosphate <-> Glycerone-phosphate  (cytosol)

13. ATP:3-phospho-D-glycerate 1-phosphotransferase, EC 2.7.2.3
   ADP + 1,3-Bisphospho-D-glycerate -> ATP + H+ + 3-Phosphoglycerate  (cytosol)

14. 2-Phospho-D-glycerate 2,3-phosphomutase, EC 5.4.2.1, 5.4.2.4
   2-Phospho-D-glycerate <-> 3-Phosphoglycerate  (cytosol)

15. alpha-D-Glucose 1-epimerase, EC 5.1.3.3
   D-Glucose <-> beta-D-Glucose  (cytosol)

16. ATP:D-glucose 6-phosphotransferase, EC 2.7.1.1, 2.7.1.2
   ATP + beta-D-Glucose -> ADP + beta-D-Glucose 6-phosphate  (cytosol)

17. Arbutin 6-phosphate glucohydrolase, EC 3.2.1.86
   H2O + Arbutin-6P -> Quinol + beta-D-Glucose 6-phosphate  (cytosol)

18. Salicin 6-phosphate glucohydrolase, EC 3.2.1.86
   H2O + Salicin-6P -> beta-D-Glucose 6-phosphate + Saligenin  (cytosol)

19. Protein-N(pai)-phosphohistidine:sugar N(pai)-phosphotransferase, EC 2.7.1.69
   D-Glucose + H+ + Protein N-pros-phosphohistidine -> D-glucose-6-phosphate + Protein histidine  (cytosol)